Phosphatidylinositol signaling pathway in Corvus moneduloides

Class: Signal transduction. Proteins placed by automatic annotation (unreviewed entries).

Member. Genes: INPP4B (A0A8C3EMX1)
  1D-myo-inositol 3,4-bisphosphate + H2O = 1D-myo-inositol 3-phosphate + phosphate [RHEA:43388]
Member. Genes: INPP4A (A0A8C3EWY0)
  1D-myo-inositol 3,4-bisphosphate + H2O = 1D-myo-inositol 3-phosphate + phosphate [RHEA:43388]
  1D-myo-inositol 1,3,4-trisphosphate + H2O = 1D-myo-inositol 1,3-bisphosphate + phosphate [RHEA:43392]
Member. Genes: INPP4A (A0A8C3EVK4)
  1D-myo-inositol 1,3,4-trisphosphate + H2O = 1D-myo-inositol 1,3-bisphosphate + phosphate [RHEA:43392]
  1D-myo-inositol 3,4-bisphosphate + H2O = 1D-myo-inositol 3-phosphate + phosphate [RHEA:43388]
